# RNA biosynthesis > transcriptional regulation > AP2/ERF  transcription factor superfamily > transcription factor (AP2-RAV)

Organism: Actinidia chinensis
Source: MapMan bin assignment (PLAZA 5.0)

Genes assigned to this bin (4):
Actinidia03284 Actinidia14855 Actinidia16620 Actinidia38388

Identifier: 15.5.7.5
Parent bin: RNA biosynthesis > transcriptional regulation > AP2/ERF  transcription factor superfamily
